# Cellular respiration > oxidative phosphorylation > NADH dehydrogenase complex > non-core modules

Organism: Daucus carota
Source: MapMan bin assignment (PLAZA 5.0)

Cellular respiration > oxidative phosphorylation > NADH dehydrogenase complex > non-core modules > alpha subcomplex (12):
DCAR_002434, DCAR_004694, DCAR_005307, DCAR_005402, DCAR_010652, DCAR_011037, DCAR_020275, DCAR_023961, DCAR_025264, DCAR_025436, DCAR_027363, DCAR_029715

Cellular respiration > oxidative phosphorylation > NADH dehydrogenase complex > non-core modules > carbonic anhydrase component (gamma-CA) (3):
- DCAR_017304
- DCAR_025955
- DCAR_022476

Cellular respiration > oxidative phosphorylation > NADH dehydrogenase complex > non-core modules > beta subcomplex (10):
DCAR_027789, DCAR_011353, DCAR_013214, DCAR_001733, DCAR_019791, DCAR_013570, DCAR_013903, DCAR_016755, DCAR_002637, DCAR_015141

Cellular respiration > oxidative phosphorylation > NADH dehydrogenase complex > non-core modules > component NduFS4 (2):
DCAR_012818 DCAR_025811

Cellular respiration > oxidative phosphorylation > NADH dehydrogenase complex > non-core modules > component NduFS5 (1):
- DCAR_027069

Cellular respiration > oxidative phosphorylation > NADH dehydrogenase complex > non-core modules > component NduFS6 (1):
DCAR_009010

Cellular respiration > oxidative phosphorylation > NADH dehydrogenase complex > non-core modules > component NDUFC1 (1):
DCAR_018191

Cellular respiration > oxidative phosphorylation > NADH dehydrogenase complex > non-core modules > component NDUFC2 (3):
- DCAR_001258
- DCAR_004357
- DCAR_016635

Cellular respiration > oxidative phosphorylation > NADH dehydrogenase complex > non-core modules > component P1 (2):
- DCAR_024095
- DCAR_031202

Cellular respiration > oxidative phosphorylation > NADH dehydrogenase complex > non-core modules > component P2 (2):
- DCAR_010342
- DCAR_030570

Identifier: 2.4.1.4
Parent bin: Cellular respiration > oxidative phosphorylation > NADH dehydrogenase complex
Child terms with annotated genes: Cellular respiration > oxidative phosphorylation > NADH dehydrogenase complex > non-core modules > alpha subcomplex (12); Cellular respiration > oxidative phosphorylation > NADH dehydrogenase complex > non-core modules > carbonic anhydrase component (gamma-CA) (3); Cellular respiration > oxidative phosphorylation > NADH dehydrogenase complex > non-core modules > beta subcomplex (10); Cellular respiration > oxidative phosphorylation > NADH dehydrogenase complex > non-core modules > component NduFS4 (2); Cellular respiration > oxidative phosphorylation > NADH dehydrogenase complex > non-core modules > component NduFS5 (1); Cellular respiration > oxidative phosphorylation > NADH dehydrogenase complex > non-core modules > component NduFS6 (1); Cellular respiration > oxidative phosphorylation > NADH dehydrogenase complex > non-core modules > component NDUFC1 (1); Cellular respiration > oxidative phosphorylation > NADH dehydrogenase complex > non-core modules > component NDUFC2 (3); Cellular respiration > oxidative phosphorylation > NADH dehydrogenase complex > non-core modules > component P1 (2); Cellular respiration > oxidative phosphorylation > NADH dehydrogenase complex > non-core modules > component P2 (2)
